Organism: Chlorocebus sabaeus. Proteins placed by automatic annotation (unreviewed entries).

Sub-pathway: D-glyceraldehyde 3-phosphate and beta-D-fructose 6-phosphate from D-ribose 5-phosphate and D-xylulose 5-phosphate (non-oxidative stage)
Step 2 of 3: transaldolase (EC 2.2.1.2). Genes: ENSCSAG00000010686.1 (A0A0D9RE68)
  D-sedoheptulose 7-phosphate + D-glyceraldehyde 3-phosphate = D-erythrose 4-phosphate + beta-D-fructose 6-phosphate [RHEA:17053]

Sub-pathway: D-ribulose 5-phosphate from D-glucose 6-phosphate (oxidative stage)
Step 1 of 3: glucose-6-phosphate dehydrogenase (NADP(+)) (EC 1.1.1.49); glucose-6-phosphate dehydrogenase [NAD(P)(+)] (EC 1.1.1.363). Genes: ENSCSAG00000006732.1 (A0A0D9R328)
  D-glucose 6-phosphate + NADP(+) = 6-phospho-D-glucono-1,5-lactone + NADPH + H(+) [RHEA:15841]
Step 2 of 3: 6-phosphogluconolactonase (EC 3.1.1.31). Genes: ENSCSAG00000005564.1 (A0A0D9QZT5)
  6-phospho-D-glucono-1,5-lactone + H2O = 6-phospho-D-gluconate + H(+) [RHEA:12556]
Step 2 of 3: 6-phosphogluconolactonase (EC 3.1.1.31); glucose-6-phosphate dehydrogenase (NADP(+)) (EC 1.1.1.49); glucose-6-phosphate dehydrogenase [NAD(P)(+)] (EC 1.1.1.363); glucose 1-dehydrogenase [NAD(P)(+)] (EC 1.1.1.47). Genes: ENSCSAG00000000766.1 (A0A0D9S8Q1)
  6-phospho-D-glucono-1,5-lactone + H2O = 6-phospho-D-gluconate + H(+) [RHEA:12556]
  D-glucose 6-phosphate + NADP(+) = 6-phospho-D-glucono-1,5-lactone + NADPH + H(+) [RHEA:15841]
  D-glucose 6-phosphate + NAD(+) = 6-phospho-D-glucono-1,5-lactone + NADH + H(+) [RHEA:38215]
  D-glucose 6-sulfate + NADP(+) = 6-sulfo-D-glucono-1,5-lactone + NADPH + H(+) [RHEA:62080]
  D-glucosamine 6-phosphate + NADP(+) = 2-amino-2-deoxy-6-phospho-D-glucono-1,5-lactone + NADPH + 2 H(+) [RHEA:62088]
  D-galactose 6-phosphate + NAD(+) = 6-phospho-D-galactono-1,5-lactone + NADH + H(+) [RHEA:62076]
  2-deoxy-D-glucose 6-phosphate + NAD(+) = 2-deoxy-6-phospho-D-glucono-1,5-lactone + NADH + H(+) [RHEA:62064]
  D-glucose + NAD(+) = D-glucono-1,5-lactone + NADH + H(+) [RHEA:14293]
  2-deoxy-D-glucose 6-phosphate + NADP(+) = 2-deoxy-6-phospho-D-glucono-1,5-lactone + NADPH + H(+) [RHEA:62068]
  D-glucose + NADP(+) = D-glucono-1,5-lactone + NADPH + H(+) [RHEA:14405]
  D-galactose 6-phosphate + NADP(+) = 6-phospho-D-galactono-1,5-lactone + NADPH + H(+) [RHEA:62072]
Step 3 of 3: phosphogluconate dehydrogenase (NADP(+)-dependent, decarboxylating) (EC 1.1.1.44). Genes: ENSCSAG00000000778.1 (A0A0D9S8N9)
  6-phospho-D-gluconate + NADP(+) = D-ribulose 5-phosphate + CO2 + NADPH [RHEA:10116]

Not placed at a step:
Other members. Genes: ENSCSAG00000016449.1 (A0A0D9RV42)

Pathway: pentose phosphate pathway (carbohydrate degradation) in Chlorocebus sabaeus.
